Glycerolipid metabolism - Agarivorans sediminis
KEGG pathway agz00561
Organism: Agarivorans sediminis (Prokaryotes > Bacteria > other Gammaproteobacteria > Agarivorans)
Projected from a reference pathway through KEGG orthologs, so not all of it need apply to this organism.
Class: Metabolism > Lipid metabolism

[Reactions]
* sn-Glycerol 3-phosphate => 1-Acyl-sn-glycerol 3-phosphate. sn-Glycerol 3-phosphate + Acyl-CoA <=> 1-Acyl-sn-glycerol 3-phosphate + CoA (R00851, EC 2.3.1.15). Catalysed by glycerol-3-phosphate O-acyltransferase: plsB (M0C34_18655).
* 1-Acyl-sn-glycerol 3-phosphate => Phosphatidate. Phosphatidate + CoA <=> 1-Acyl-sn-glycerol 3-phosphate + Acyl-CoA (R02241, EC 2.3.1.51). Catalysed by 1-acyl-sn-glycerol-3-phosphate acyltransferase: M0C34_03720.
* Glycerol => sn-Glycerol 3-phosphate. ATP + Glycerol <=> ADP + sn-Glycerol 3-phosphate (R00847, EC 2.7.1.30). Catalysed by glycerol kinase: glpK (M0C34_01315).
* Acyl phosphate + sn-Glycerol 3-phosphate => 1-Acyl-sn-glycerol 3-phosphate. Acyl phosphate + sn-Glycerol 3-phosphate <=> 1-Acyl-sn-glycerol 3-phosphate + Orthophosphate (R12241, EC 2.3.1.275). Catalysed by acyl phosphate:glycerol-3-phosphate acyltransferase: plsY (M0C34_03595).
* Digalactosyl-diacylglycerol => 1,2-Diacyl-3-beta-D-galactosyl-sn-glycerol. Digalactosyl-diacylglycerol + H2O <=> 1,2-Diacyl-3-beta-D-galactosyl-sn-glycerol + D-Galactose (R04470, EC 3.2.1.22). Catalysed by alpha-galactosidase: M0C34_03990, M0C34_06845, M0C34_11130.
* Glycerone => Glycerone phosphate. Phosphoenolpyruvate + Glycerone <=> Pyruvate + Glycerone phosphate (R01012, EC 2.7.1.121). Catalysed by phosphoenolpyruvate---glycerone phosphotransferase subunit DhaK: dhaK (M0C34_17895); phosphoenolpyruvate---glycerone phosphotransferase subunit DhaL: dhaL (M0C34_17890).
* D-Glycerate => 2-Phospho-D-glycerate. D-Glycerate + ATP <=> 2-Phospho-D-glycerate + ADP (R08572, EC 2.7.1.165). Catalysed by glycerate 2-kinase: M0C34_01625.
* Acyl-[acyl-carrier protein] => Acyl phosphate. Acyl-[acyl-carrier protein] + Orthophosphate <=> Acyl phosphate + Acyl-carrier protein (R12240, EC 2.3.1.274). Catalysed by phosphate acyltransferase: plsX (M0C34_10220).
